Organism: Bos taurus

Ligands in cell-cell communication lists:
- EFNA1 (Ephrin-A1): listed by ConnectomeDB2025; inferred from the human pair; PMID 22568954
- EFNA2: listed by ConnectomeDB2025; inferred from the human pair; PMID 10366629, 22568954
- EFNA3: listed by ConnectomeDB2025; inferred from the human pair; PMID 10366629, 22568954
- EFNA4: listed by ConnectomeDB2025; inferred from the human pair; PMID 22568954, 8755474
- EFNA5: listed by ConnectomeDB2025; inferred from the human pair; PMID 10366629, 22568954

Receptor: EPHA7